Target: Rrm1
Organism: Mus musculus (translated from human by orthology)
Identifier: P07742
Protein name: Ribonucleoside-diphosphate reductase large subunit

Regulation collected from pathway and interaction resources:
1. Rrm2b (Ribonucleoside-diphosphate reductase subunit M2 B) activates Rrm1 [DIP, HINT, HPRD, Lit-BM-17, SIGNOR, SPIKE; PMID 12615712, 20159953, 33961781, 11517226, 14583450]
2. E2f3 activates Rrm1 [ACSN, SPIKE, Wang; PMID 15014447, 18319725]
3. E2f4 (Transcription factor E2F4) inhibits Rrm1 [ACSN, SPIKE; PMID 15574595, 18319725]
4. E2f6 (Transcription factor E2F6) inhibits Rrm1 [ACSN, SPIKE; PMID 15574595, 18319725]
5. Cdk2 (Cyclin-dependent kinase 2) acts on Rrm1 [PhosphoSite, REACH; PMID 32712628]
6. Mtor (Serine/threonine-protein kinase mTOR) acts on Rrm1 [PhosphoSite; PMID 34126361]
7. Signalling regulators without a cited paper, each activates Rrm1: Tfdp1, Tfdp2, Tfe3 [Wang]
8. E2f4 (Transcription factor E2F4) induces transcription of Rrm1 [DoRothEA-A, ENCODE-proximal, HTRI, HTRIdb, PAZAR, RegNetwork, TRED, DoRothEA confidence A; PMID 17531812, 17671431]
9. E2f1 (Transcription factor E2F1) induces transcription of Rrm1 [ARACNe-GTEx, RegNetwork, SIGNOR, TRED, TRRUST, DoRothEA confidence A; PMID 14618416]
10. Sp1 induces transcription of Rrm1 [ExTRI, GEREDB, NTNU.Curated; PMID 7557993]
11. Tfdp1 (Transcription factor Dp-1) induces transcription of Rrm1 [ARACNe-GTEx, SIGNOR, TRRUST, DoRothEA confidence A; PMID 14618416]
12. Thap1 (THAP domain-containing protein 1) induces transcription of Rrm1 [ExTRI, NTNU.Curated; PMID 17003378]
13. Tp53 (Cellular tumor antigen p53) induces transcription of Rrm1 [ARACNe-GTEx, DoRothEA-A, ORegAnno, DoRothEA confidence A; PMID 15843459]
14. Phosphorylation at Ser559 by Cdk2 [PhosphoSite, REACH, SIGNOR; PMID 32712628]; Ccna2 [PhosphoSite, REACH, SIGNOR; PMID 32712628]
15. Phosphorylation at Ser631 by Eef1a1 [PhosphoSite, SIGNOR; PMID 34126361]; Deptor [PhosphoSite, SIGNOR; PMID 34126361]; Rictor [PhosphoSite, SIGNOR; PMID 34126361]; Prr5 [PhosphoSite, SIGNOR; PMID 34126361]; Mlst8 [PhosphoSite, SIGNOR; PMID 34126361]; Mtor [PhosphoSite, SIGNOR; PMID 34126361]
16. Binding partners, no direction known: Kat5 [HINT, Lit-BM-17; PMID 20159953, 33961781, 26186194]; Lrif1 [HPRD, SPIKE; PMID 16169070]; Rrm1 [DIP, HINT, HPRD, IntAct; PMID 17726094, 21336276, 11781084, 12578384, 26488902, 26727048, 28716944, 29460780, 25416956]; Rrm2 [DIP, HINT, HPRD, IntAct, Lit-BM-17, SPIKE; PMID 12615712, 17726094, 21336276, 11781084, 20159953, 22632967, 33961781, 14583450, 16189514]